MapMan bin: Lipid metabolism > lipid degradation > phospholipase activities > phospholipase D activities
Species: Setaria italica
Database: MapMan bin assignment (PLAZA 5.0)
Identifier: 5.7.2.4
Parent bin: Lipid metabolism > lipid degradation > phospholipase activities
Child terms with annotated genes: Lipid metabolism > lipid degradation > phospholipase activities > phospholipase D activities > phospholipase D (PLD-alpha) (6); Lipid metabolism > lipid degradation > phospholipase activities > phospholipase D activities > phospholipase D (PLD-beta/gamma) (2); Lipid metabolism > lipid degradation > phospholipase activities > phospholipase D activities > phospholipase D (PLD-delta) (3); Lipid metabolism > lipid degradation > phospholipase activities > phospholipase D activities > phospholipase D (PLD-zeta) (2)

Lipid metabolism > lipid degradation > phospholipase activities > phospholipase D activities > phospholipase D (PLD-alpha) (6):
Seita.5G121900, Seita.3G102100, Seita.2G207900, Seita.4G222400, Seita.9G378300, Seita.8G196400

Lipid metabolism > lipid degradation > phospholipase activities > phospholipase D activities > phospholipase D (PLD-beta/gamma) (2):
Seita.9G564600, Seita.9G347700

Lipid metabolism > lipid degradation > phospholipase activities > phospholipase D activities > phospholipase D (PLD-delta) (3):
- Seita.2G212100
- Seita.2G293200
- Seita.9G018000

Lipid metabolism > lipid degradation > phospholipase activities > phospholipase D activities > phospholipase D (PLD-zeta) (2):
Seita.3G273100, Seita.5G023200
